L-fucose degradation in Blautia liquoris

Class: Carbohydrate degradation. Proteins placed by automatic annotation (unreviewed entries).

Sub-pathway: L-lactaldehyde and glycerone phosphate from L-fucose
Step 1 of 3: L-fucose isomerase (EC 5.3.1.25). Genes: fucI (INP51_09945, A0A7M2REC9)
  L-fucose = L-fuculose [RHEA:17233]
